16S rRNA modification in Brachybacterium faecium DSM 4810

Genome GCF_000023405.1 (Actinomycetota); 11 of 16 orthologous groups present.

- RsmA, 16S rRNA A1518 and A1519 N6-dimethyltransferase RsmA/KsgA/DIM1 (COG0030; EC 2.1.1.182): BFAE_RS06565 (WP_012804943.1, 295 aa)
- RsmB, 16S rRNA C967 or C1407 C5-methylase, RsmB/RsmF family (COG0144; EC 2.1.1.176): BFAE_RS07970 (WP_012805210.1, 551 aa)
- RsmC, 16S rRNA G1207 or 23S rRNA G1835 methylase RsmC/RlmG (COG2813; EC 2.1.1.172;EC 2.1.1.174): BFAE_RS00460 (WP_012803752.1, 227 aa), BFAE_RS05225 (WP_012804681.1, 204 aa), BFAE_RS11595 (WP_015776338.1, 411 aa)
- RsmD, 16S rRNA G966 N2-methylase RsmD (COG0742; EC 2.1.1.171): BFAE_RS09115 (WP_015775870.1, 184 aa)
- RsmE, 16S rRNA U1498 N3-methylase RsmE (COG1385; EC 2.1.1.193): BFAE_RS08545 (WP_015775758.1, 262 aa)
- RsmG, 16S rRNA G527 N7-methylase RsmG (COG0357; EC 2.1.1.170): BFAE_RS15845 (WP_015777154.1, 221 aa)
- RmsH, 16S rRNA C1402 N4-methylase RsmH (COG0275; EC 2.1.1.199): BFAE_RS05295 (WP_012804694.1, 331 aa)
- RsmI, 16S rRNA C1402 (ribose-2'-O) methylase RsmI (COG0313; EC 2.1.1.198): BFAE_RS06550 (WP_012804940.1, 279 aa)
- RimM, 16S rRNA maturation factor RimM (COG0806): BFAE_RS04935 (WP_012804622.1, 194 aa)
- RsuA, 16S rRNA U516 or 23S rRNA U2605 pseudouridylate synthase RsuA (COG1187; EC 5.4.99.19): BFAE_RS07565 (WP_012805131.1, 306 aa)
- YbeY, 16S rRNA maturation RNase YbeY (COG0319): BFAE_RS08525 (WP_015775754.1, 153 aa)
Not found in this genome: IMP4 (COG2136), Nop10 (COG2260), Tsr3 (COG2042), GAR1 (COG3277), RlmE (COG0293)
